Organism: Rosa chinensis. Proteins placed by automatic annotation (unreviewed entries).

Other members. Genes: RchiOBHm_Chr7g0199111 (A0A2P6P7B3), RchiOBHm_Chr7g0203331 (A0A2P6P8D7), RchiOBHm_Chr7g0203411 (A0A2P6P8F2), RchiOBHm_Chr7g0204201 (A0A2P6P8M2), RchiOBHm_Chr7g0211361 (A0A2P6PAF3), RchiOBHm_Chr7g0219531 (A0A2P6PCJ2), RchiOBHm_Chr7g0219551 (A0A2P6PCJ3), RchiOBHm_Chr7g0219571 (A0A2P6PCJ8), RchiOBHm_Chr7g0219561 (A0A2P6PCJ9), RchiOBHm_Chr7g0219581 (A0A2P6PCK8), RchiOBHm_Chr6g0277521 (A0A2P6PSI7), RchiOBHm_Chr6g0279191 (A0A2P6PSY3), RchiOBHm_Chr6g0284311 (A0A2P6PU79), RchiOBHm_Chr5g0081551 (A0A2P6QN26), RchiOBHm_Chr5g0083231 (A0A2P6QNJ9), RchiOBHm_Chr4g0428061 (A0A2P6QZS6), RchiOBHm_Chr3g0450151 (A0A2P6R5R8), RchiOBHm_Chr3g0496061 (A0A2P6RHC8), RchiOBHm_Chr2g0097101 (A0A2P6RL95), RchiOBHm_Chr2g0111321 (A0A2P6RQ25), RchiOBHm_Chr2g0132361 (A0A2P6RVC1), RchiOBHm_Chr2g0170441 (A0A2P6S540)

Pathway: glycosylphosphatidylinositol-anchor biosynthesis (glycolipid biosynthesis) in Rosa chinensis.
